RNA biosynthesis > RNA polymerase II-dependent transcription > transcription elongation > SPT6-IWS1 transcription elongation complex > component IWS1
Amborella trichopoda, MapMan bin assignment (PLAZA 5.0)

Identifier: 15.3.5.4.2
Parent bin: RNA biosynthesis > RNA polymerase II-dependent transcription > transcription elongation > SPT6-IWS1 transcription elongation complex

Genes assigned to this bin (2):
- ATR0559G075
- ATR0564G077
